Organism: Triticum turgidum
Source: MapMan bin assignment (PLAZA 5.0)

Enzyme (2):
TRITD4Av1G188560, TRITD4Bv1G017940

MapMan bin: RNA processing > pre-mRNA splicing > intron-lariat-RNA degrading
Identifier: 16.2.8
Parent bin: RNA processing > pre-mRNA splicing
Child terms with annotated genes: RNA processing > pre-mRNA splicing > intron-lariat-RNA degrading > intron-lariat-RNA degrading enzyme (DBR1) (2)
